A KEGG organism pathway
Organism: Dickeya dadantii 3937 (Prokaryotes > Bacteria > Enterobacteria > Dickeya)
Projected from a reference pathway through KEGG orthologs, so not all of it need apply to this organism.

Genes
  Dda3937_00744: Probable aspartate racemase [K01779; EC 5.1.1.13]
  Dda3937_02690: Probable aspartate racemase [K01779; EC 5.1.1.13]

The pathway described above: Nonribosomal peptide structures - Dickeya dadantii 3937
KEGG pathway ddd01054
Class: Metabolism > Metabolism of terpenoids and polyketides
